EMBL GEMs Rhizobium gallicum bv gallicum R602: Energy Metabolism
Organism: Rhizobium gallicum bv gallicum R602
6 reactions and 7 genes.
The model file names no subsystems; reactions are grouped by the subsystem or pathway that their identifiers have in BiGG, VMH, KEGG or MetaCyc, so a group may be only a fragment of its pathway.

- 2 Fe3+ [extracellular space] + Ubiquinol [cytosol] -> 2 Fe2+ [extracellular space] + 2 H+ [extracellular space] + Ubiquinone [cytosol]. Quinon:iron(III) oxidoreductase, no gene assigned.
- FADH2 + 2 NAD+ + Ferredoxin (reduced form 4:2) <-> FAD + 2 NADH + Ferredoxin (oxidized form 4:2) in the cytosol. NAD:FAD oxidoreductase, encoded by WP_040114248.1 and WP_052451696.1.
- 3 H+ [cytosol] + NADH [cytosol] + Ubiquinone [cytosol] -> NAD+ [cytosol] + 2 H+ [extracellular space] + Ubiquinol [cytosol]. NADH dehydrogenase, encoded by WP_040115134.1.
- Ferrocytochrome c C42H53FeN8O6S2 + Ferricytochrome c <-> Ferricytochrome b + Ferrocytochrome C in the cytosol. Cytochrome b Cytochrome c electron transfer, encoded by WP_040114483.1.
- Menaquinol 8 [cytosol] + 2 Ferricytochrome b [cytosol] -> Menaquinone 8 [cytosol] + 2 H+ [periplasm] + 2 Ferrocytochrome c C42H53FeN8O6S2 [cytosol]. Cytochrome b Menaquinone oxidoreductase, no gene assigned.
- 2 H+ [cytosol] + H2 [cytosol] + Menaquinone 8 [cytosol] -> Menaquinol 8 [cytosol] + 2 H+ [extracellular space]. Hydrogenase (menaquinone8: 2 protons), encoded by WP_040114136.1 and WP_040114137.1 and WP_040114138.1.